Organism: Dyella japonica A8. Proteins placed by automatic annotation (unreviewed entries).

Sub-pathway: pyridoxine 5'-phosphate from D-erythrose 4-phosphate
Step 3 of 5: phosphoserine transaminase (EC 2.6.1.52). Genes: serC (HY57_12335, A0A075K2B2)
  4-(phosphooxy)-L-threonine + 2-oxoglutarate = (R)-3-hydroxy-2-oxo-4-phosphooxybutanoate + L-glutamate [RHEA:16573]
  O-phospho-L-serine + 2-oxoglutarate = 3-phosphooxypyruvate + L-glutamate [RHEA:14329]
Step 4 of 5: 4-hydroxythreonine-4-phosphate dehydrogenase (EC 1.1.1.262). Genes: pdxA (HY57_06380, A0A075JYB7)
  4-(phosphooxy)-L-threonine + NAD(+) = 3-amino-2-oxopropyl phosphate + CO2 + NADH [RHEA:32275]
Step 5 of 5: pyridoxine 5'-phosphate synthase (EC 2.6.99.2). Genes: pdxJ (HY57_03330, A0A075JWT8)
  3-amino-2-oxopropyl phosphate + 1-deoxy-D-xylulose 5-phosphate = pyridoxine 5'-phosphate + phosphate + 2 H2O + H(+) [RHEA:15265]

Pathway: pyridoxine 5'-phosphate biosynthesis (cofactor biosynthesis) in Dyella japonica A8.
